A KEGG organism pathway
Organism: Cytobacillus oceanisediminis (Prokaryotes > Bacteria > Bacilli > Cytobacillus)
Projected from a reference pathway through KEGG orthologs, so not all of it need apply to this organism.

Reaction sequence 1
Step 1: L-Glutamyl-tRNA(Glu) => (S)-4-Amino-5-oxopentanoate. L-Glutamyl-tRNA(Glu) + NADPH + H+ <=> (S)-4-Amino-5-oxopentanoate + tRNA(Glu) + NADP+ (R04109, EC 1.2.1.70). Catalysed by glutamyl-tRNA reductase: A361_21790.
Step 2: (S)-4-Amino-5-oxopentanoate => 5-Aminolevulinate. 5-Aminolevulinate <=> (S)-4-Amino-5-oxopentanoate (R02272, EC 5.4.3.8). Catalysed by glutamate-1-semialdehyde 2,1-aminomutase: A361_06165, A361_21765.
Step 3: 5-Aminolevulinate => Porphobilinogen. 2 5-Aminolevulinate <=> Porphobilinogen + 2 H2O (R00036, EC 4.2.1.24). Catalysed by porphobilinogen synthase: A361_21770.
Step 4: Porphobilinogen => Hydroxymethylbilane. 4 Porphobilinogen + H2O <=> Hydroxymethylbilane + 4 Ammonia (R00084, EC 2.5.1.61). Catalysed by hydroxymethylbilane synthase: A361_21780.
Step 5: Hydroxymethylbilane => Uroporphyrinogen III. Hydroxymethylbilane <=> Uroporphyrinogen III + H2O (R03165, EC 4.2.1.75). Catalysed by uroporphyrinogen-III synthase: A361_11570, A361_21775.
Step 6: Uroporphyrinogen III => Coproporphyrinogen III. Uroporphyrinogen III <=> Coproporphyrinogen III + 4 CO2 (R03197, EC 4.1.1.37). Catalysed by uroporphyrinogen decarboxylase: A361_07045.
Step 7: Coproporphyrinogen III => Coproporphyrin III. Coproporphyrinogen III + 3 Oxygen <=> Coproporphyrin III + 3 Hydrogen peroxide (R04178, EC 1.3.3.15). Catalysed by protoporphyrinogen/coproporphyrinogen III oxidase: A361_05835, A361_07055.
Step 8: Coproporphyrin III => Fe-coproporphyrin III. Fe-coproporphyrin III + 2 H+ <=> Coproporphyrin III + Fe2+ (R11329, EC 4.99.1.9). Catalysed by protoporphyrin/coproporphyrin ferrochelatase: A361_07050.
Step 9: Fe-coproporphyrin III => Heme. Fe-coproporphyrin III + 2 Hydrogen peroxide <=> Heme + 2 CO2 + 4 H2O (R11522, EC 1.3.98.5). Catalysed by hydrogen peroxide-dependent heme synthase: A361_26270.

Reaction sequence 2
Step 1: L-Glutamyl-tRNA(Glu) => (S)-4-Amino-5-oxopentanoate. Reaction R04109 (A361_21790), as in step 1 of reaction sequence 1.
Step 2: (S)-4-Amino-5-oxopentanoate => 5-Aminolevulinate. Reaction R02272 (A361_06165, A361_21765), as in step 2 of reaction sequence 1.
Step 3: 5-Aminolevulinate => Porphobilinogen. Reaction R00036 (A361_21770), as in step 3 of reaction sequence 1.
Step 4: Porphobilinogen => Hydroxymethylbilane. Reaction R00084 (A361_21780), as in step 4 of reaction sequence 1.
Step 5: Hydroxymethylbilane => Uroporphyrinogen III. Reaction R03165 (A361_11570, A361_21775), as in step 5 of reaction sequence 1.
Step 6: Uroporphyrinogen III => Precorrin 2. 2 S-Adenosyl-L-methionine + Uroporphyrinogen III <=> 2 S-Adenosyl-L-homocysteine + Precorrin 2 (R03194, EC 2.1.1.107). Catalysed by uroporphyrin-III C-methyltransferase: A361_13650, A361_15100.
Step 7: Precorrin 2 => Sirohydrochlorin. Precorrin 2 + NAD+ <=> Sirohydrochlorin + NADH + H+ (R03947, EC 1.3.1.76). Catalysed by precorrin-2 dehydrogenase: A361_13640, A361_15105.
Step 8: Sirohydrochlorin => Siroheme. Siroheme + 2 H+ <=> Fe2+ + Sirohydrochlorin (R02864, EC 4.99.1.4). Catalysed by sirohydrochlorin ferrochelatase: A361_13645.

Reaction sequence 3
Step 1: Uroporphyrinogen III => Precorrin 2. Reaction R03194 (A361_13650, A361_15100), as in step 6 of reaction sequence 2.
Step 2: Precorrin 2 => Sirohydrochlorin. Reaction R03947 (A361_13640, A361_15105), as in step 7 of reaction sequence 2.
Step 3: Sirohydrochlorin => Cobalt-sirohydrochlorin. Sirohydrochlorin + Cobalt ion <=> Cobalt-sirohydrochlorin + 2 H+ (R05807, EC 4.99.1.3). Catalysed by sirohydrochlorin cobaltochelatase: A361_15065.
Step 4: Cobalt-sirohydrochlorin => Cobalt-factor III. Cobalt-sirohydrochlorin + S-Adenosyl-L-methionine <=> Cobalt-factor III + S-Adenosyl-L-homocysteine (R05808, EC 2.1.1.151). Catalysed by precorrin-2/cobalt-factor-2 C20-methyltransferase: A361_15125.
Step 5: Cobalt-factor III => Cobalt-precorrin 4. S-Adenosyl-L-methionine + Cobalt-factor III + Reduced acceptor <=> S-Adenosyl-L-homocysteine + Cobalt-precorrin 4 + Acceptor (R11580, EC 2.1.1.272). Catalysed by cobalt-factor III methyltransferase: A361_15150.
Step 6: Cobalt-precorrin 4 => Cobalt-precorrin 5A. Cobalt-precorrin 4 + S-Adenosyl-L-methionine <=> Cobalt-precorrin 5A + S-Adenosyl-L-homocysteine (R05810, EC 2.1.1.271). Catalysed by precorrin-4/cobalt-precorrin-4 C11-methyltransferase: A361_15120.
Step 7: Cobalt-precorrin 5A => Cobalt-precorrin 5B. Cobalt-precorrin 5A + H2O <=> Cobalt-precorrin 5B + Acetaldehyde (R07772, EC 3.7.1.12). Catalysed by cobalt-precorrin 5A hydrolase: A361_15115.
Step 8: Cobalt-precorrin 5B => Cobalt-precorrin 6. Cobalt-precorrin 5B + S-Adenosyl-L-methionine <=> Cobalt-precorrin 6 + S-Adenosyl-L-homocysteine (R07773, EC 2.1.1.195). Catalysed by cobalt-precorrin-5B (C1)-methyltransferase: A361_15135.
Step 9: Cobalt-precorrin 6 => Cobalt-dihydro-precorrin 6. Cobalt-precorrin 6 + NADH + H+ <=> Cobalt-dihydro-precorrin 6 + NAD+ (R05812, EC 1.3.1.106). Catalysed by precorrin-6A/cobalt-precorrin-6A reductase: A361_15145.
Step 10: Cobalt-dihydro-precorrin 6 => Cobalt-precorrin 7. Cobalt-dihydro-precorrin 6 + S-Adenosyl-L-methionine <=> Cobalt-precorrin 7 + S-Adenosyl-L-homocysteine + CO2 (R07774, EC 2.1.1.196). Catalysed by precorrin-6B C5,15-methyltransferase / cobalt-precorrin-6B C5,C15-methyltransferase: A361_15130.
Step 11: Cobalt-precorrin 7 => Cobalt-precorrin 8. Cobalt-precorrin 7 + S-Adenosyl-L-methionine <=> Cobalt-precorrin 8 + S-Adenosyl-L-homocysteine (R07775, EC 2.1.1.289). Catalysed by precorrin-6B C5,15-methyltransferase / cobalt-precorrin-6B C5,C15-methyltransferase: A361_15130.
Step 12: Cobalt-precorrin 8 <=> Cobyrinate (R05814, EC 5.4.99.60). Catalysed by precorrin-8X/cobalt-precorrin-8 methylmutase: A361_15140.
Step 13: Cobyrinate => Cob(II)yrinate a,c diamide. Cobyrinate + 2 L-Glutamine + 2 ATP + 2 H2O <=> Cob(II)yrinate a,c diamide + 2 L-Glutamate + 2 ADP + 2 Orthophosphate (R05815, EC 6.3.5.11). Catalysed by cobyrinic acid a,c-diamide synthase: A361_15110.

Reaction sequence 4 (genes listed for only part of it)
Step 1: L-Glutamate => L-Glutamyl-tRNA(Glu). Reaction R05578. No gene is listed for this step.
Step 2: L-Glutamyl-tRNA(Glu) => (S)-4-Amino-5-oxopentanoate. Reaction R04109 (A361_21790), as in step 1 of reaction sequence 1.
Step 3: (S)-4-Amino-5-oxopentanoate => 5-Aminolevulinate. Reaction R02272 (A361_06165, A361_21765), as in step 2 of reaction sequence 1.
Step 4: 5-Aminolevulinate => Porphobilinogen. Reaction R00036 (A361_21770), as in step 3 of reaction sequence 1.
Step 5: Porphobilinogen => Hydroxymethylbilane. Reaction R00084 (A361_21780), as in step 4 of reaction sequence 1.
Step 6: Hydroxymethylbilane => Uroporphyrinogen III. Reaction R03165 (A361_11570, A361_21775), as in step 5 of reaction sequence 1.
Step 7: Uroporphyrinogen III => Coproporphyrinogen III. Reaction R03197 (A361_07045), as in step 6 of reaction sequence 1.
Step 8: Coproporphyrinogen III => Protoporphyrinogen IX. Coproporphyrinogen III + 2 S-Adenosyl-L-methionine <=> Protoporphyrinogen IX + 2 CO2 + 2 L-Methionine + 2 5'-Deoxyadenosine (R06895, EC 1.3.98.3). Catalysed by oxygen-independent coproporphyrinogen III oxidase: A361_06880, A361_21200.
Step 9: Protoporphyrinogen IX => Protoporphyrin. Protoporphyrinogen IX + 3 Oxygen <=> Protoporphyrin + 3 Hydrogen peroxide (R03222, EC 1.3.3.4). Catalysed by protoporphyrinogen/coproporphyrinogen III oxidase: A361_05835, A361_07055.
Step 10: Protoporphyrin => Heme. Protoporphyrin + Fe2+ <=> Heme + 2 H+ (R00310, EC 4.98.1.1). Catalysed by protoporphyrin/coproporphyrin ferrochelatase: A361_07050.

Reaction sequence 5 (genes listed for only part of it)
Step 1: Cob(II)yrinate a,c diamide => Adenosyl cobyrinate a,c diamide. 2 ATP + 2 Cob(II)yrinate a,c diamide + [Reduced NADPH---hemoprotein reductase] <=> 2 Triphosphate + 2 Adenosyl cobyrinate a,c diamide + [Oxidized NADPH---hemoprotein reductase] (R12184, EC 2.5.1.17). Catalysed by cob(I)alamin adenosyltransferase: A361_01335, A361_06200; cob(I)alamin adenosyltransferase: A361_15090.
Step 2: Adenosyl cobyrinate a,c diamide => Adenosyl cobyrinate hexaamide. Adenosyl cobyrinate a,c diamide + 4 L-Glutamine + 4 ATP + 4 H2O <=> Adenosyl cobyrinate hexaamide + 4 L-Glutamate + 4 Orthophosphate + 4 ADP (R05225, EC 6.3.5.10). Catalysed by adenosylcobyric acid synthase: A361_01315.
Step 3: Adenosyl cobyrinate hexaamide => Adenosyl cobinamide. ATP + Adenosyl cobyrinate hexaamide + (R)-1-Aminopropan-2-ol <=> ADP + Orthophosphate + Adenosyl cobinamide (R07302, EC 6.3.1.10). Catalysed by adenosylcobinamide-phosphate synthase: A361_01300.
Step 4: Adenosyl cobinamide => Adenosyl cobinamide phosphate. Adenosyl cobinamide + ATP <=> Adenosyl cobinamide phosphate + ADP (R05221, EC 2.7.1.156). Catalysed by adenosylcobinamide kinase / adenosylcobinamide-phosphate guanylyltransferase: A361_01310. Alternatively: Adenosyl cobinamide + GTP <=> Adenosyl cobinamide phosphate + GDP (R06558, EC 2.7.1.156). Catalysed by adenosylcobinamide kinase / adenosylcobinamide-phosphate guanylyltransferase: A361_01310.
* Alternative to steps 3-4: Adenosyl cobyrinate hexaamide => Adenosyl cobinamide phosphate. Adenosyl cobyrinate hexaamide + D-1-Aminopropan-2-ol O-phosphate + ATP <=> Adenosyl cobinamide phosphate + ADP + Orthophosphate (R06529, EC 6.3.1.10). Catalysed by adenosylcobinamide-phosphate synthase: A361_01300.
Step 5: Adenosyl cobinamide phosphate => Adenosine-GDP-cobinamide. Adenosyl cobinamide phosphate + GTP <=> Adenosine-GDP-cobinamide + Diphosphate (R05222, EC 2.7.7.62). Catalysed by adenosylcobinamide kinase / adenosylcobinamide-phosphate guanylyltransferase: A361_01310.
Step 6: New starting compound: Dimethylbenzimidazole => N1-(5-Phospho-alpha-D-ribosyl)-5,6-dimethylbenzimidazole. Reaction R04148. No gene is listed for this step.
Step 7: N1-(5-Phospho-alpha-D-ribosyl)-5,6-dimethylbenzimidazole => alpha-Ribazole. N1-(5-Phospho-alpha-D-ribosyl)-5,6-dimethylbenzimidazole + H2O <=> alpha-Ribazole + Orthophosphate (R04594, EC 3.1.3.73). Catalysed by alpha-ribazole phosphatase: A361_01325.
Step 8: Adenosine-GDP-cobinamide + alpha-Ribazole => Cobamide coenzyme. Cobamide coenzyme + GMP <=> Adenosine-GDP-cobinamide + alpha-Ribazole (R05223, EC 2.7.8.26). Catalysed by adenosylcobinamide-GDP ribazoletransferase: A361_01320.

Reaction sequence 6 (genes listed for only part of it)
Step 1: Uroporphyrinogen III => Precorrin 2. Reaction R03194 (A361_13650, A361_15100), as in step 6 of reaction sequence 2.
Step 2: Precorrin 2 => Precorrin 3A. S-Adenosyl-L-methionine + Precorrin 2 <=> S-Adenosyl-L-homocysteine + Precorrin 3A + H+ (R03948, EC 2.1.1.130). Catalysed by precorrin-2/cobalt-factor-2 C20-methyltransferase: A361_15125.
Step 3: Precorrin 3A => Precorrin 3B. Reaction R05217. No gene is listed for this step.
Step 4: Precorrin 3B => Precorrin 4. Reaction R05180. No gene is listed for this step.
Step 5: Precorrin 4 => Precorrin 5. S-Adenosyl-L-methionine + Precorrin 4 <=> S-Adenosyl-L-homocysteine + Precorrin 5 (R05181, EC 2.1.1.133). Catalysed by precorrin-4/cobalt-precorrin-4 C11-methyltransferase: A361_15120.
Step 6: Precorrin 5 => Precorrin 6X. Reaction R05219. No gene is listed for this step.
Step 7: Precorrin 6X => Precorrin 6Y. Precorrin 6Y + NADP+ <=> Precorrin 6X + NADPH + H+ (R05150, EC 1.3.1.54). Catalysed by precorrin-6A/cobalt-precorrin-6A reductase: A361_15145.
Step 8: Precorrin 6Y => Precorrin 8X. 2 S-Adenosyl-L-methionine + Precorrin 6Y <=> 2 S-Adenosyl-L-homocysteine + Precorrin 8X + CO2 (R05149, EC 2.1.1.132). Catalysed by precorrin-6B C5,15-methyltransferase / cobalt-precorrin-6B C5,C15-methyltransferase: A361_15130.
Step 9: Precorrin 8X <=> Hydrogenobyrinate (R05177, EC 5.4.99.61). Catalysed by precorrin-8X/cobalt-precorrin-8 methylmutase: A361_15140.
Step 10: Hydrogenobyrinate => Hydrogenobyrinate a,c diamide. Hydrogenobyrinate + 2 L-Glutamine + 2 ATP + 2 H2O <=> Hydrogenobyrinate a,c diamide + 2 Orthophosphate + 2 L-Glutamate + 2 ADP (R05224, EC 6.3.5.9). Catalysed by cobyrinic acid a,c-diamide synthase: A361_15110.
Step 11: Hydrogenobyrinate a,c diamide => Cob(II)yrinate a,c diamide. Reaction R05227. No gene is listed for this step.

Further reactions
* Fe-coproporphyrin III => Heme. Fe-coproporphyrin III + 2 S-Adenosyl-L-methionine <=> Heme + 2 CO2 + 2 5'-Deoxyadenosine + 2 L-Methionine (R12002, EC 1.3.98.6). Catalysed by AdoMet-dependent heme synthase: A361_07360.
* Cob(I)yrinate a,c diamide => Adenosyl cobyrinate a,c diamide. Cob(I)yrinate a,c diamide + ATP <=> Adenosyl cobyrinate a,c diamide + Triphosphate (R05220, EC 2.5.1.17). Catalysed by cob(I)alamin adenosyltransferase: A361_01335, A361_06200; cob(I)alamin adenosyltransferase: A361_15090.
* Uroporphyrinogen I => Coproporphyrinogen I. Uroporphyrinogen I <=> Coproporphyrinogen I + 4 CO2 (R04972, EC 4.1.1.37). Catalysed by uroporphyrinogen decarboxylase: A361_07045.
* Heme => Heme O. Heme + H2O + trans,trans-Farnesyl diphosphate <=> Heme O + Diphosphate (R07411, EC 2.5.1.141). Catalysed by heme o synthase: A361_08950, A361_15955.
* Heme O => Heme A. Heme O + H2O + 2 Acceptor <=> Heme A + 2 Reduced acceptor (R07412, EC 1.17.99.9). Catalysed by heme a synthase: A361_08045, A361_08945, A361_27510.
* Heme => 5-Oxo-delta-bilirubin + Fe2+. Heme + 5 Reduced acceptor + 4 Oxygen <=> 5-Oxo-delta-bilirubin + Fe2+ + Formaldehyde + 5 Acceptor + 4 H2O (R10468, EC 1.14.99.48). Catalysed by heme oxygenase (staphylobilin-producing): A361_02340.
* Cob(I)alamin => Cobamide coenzyme. ATP + Cob(I)alamin <=> Triphosphate + Cobamide coenzyme (R01492, EC 2.5.1.17). Catalysed by cob(I)alamin adenosyltransferase: A361_01335, A361_06200; cob(I)alamin adenosyltransferase: A361_15090.
* L-Threonine O-3-phosphate => D-1-Aminopropan-2-ol O-phosphate. L-Threonine O-3-phosphate <=> D-1-Aminopropan-2-ol O-phosphate + CO2 (R06530, EC 4.1.1.81). Catalysed by threonine-phosphate decarboxylase: A361_01305.
* Cobinamide => Adenosyl cobinamide. ATP + Cobinamide <=> Triphosphate + Adenosyl cobinamide (R07268, EC 2.5.1.17). Catalysed by cob(I)alamin adenosyltransferase: A361_01335, A361_06200; cob(I)alamin adenosyltransferase: A361_15090.

This pathway is Porphyrin metabolism - Cytobacillus oceanisediminis.
KEGG pathway bon00860
Class: Metabolism > Metabolism of cofactors and vitamins

Porphyrins are a group of chemical compounds with the backbone ring structure consisting of four linked pyrrole units. Metal complexes of porphyrins, as well as those of corrinoids with the one-carbon shorter ring structure, play important biological roles. They include iron-containing heme, magnesium-containing chlorophyll, nickel-containing coenzyme F430 and cobalt-containing cobamide (such as vitamin B12 coenzyme) as shown in this map.

Modules complete in this genome
* Siroheme biosynthesis, glutamyl-tRNA => siroheme (M00846)
* Heme biosynthesis, bacteria, glutamyl-tRNA => coproporphyrin III => heme (M00926)
